A KEGG organism pathway
Organism: Natator depressus (flatback sea turtle) (Eukaryotes > Animals > Reptiles > Testudines)
The steps and any description are KEGG's general ones. This genome's genes are matched to them by orthology.
Only part of this genome's gene assignments is listed here.

Reactions
1-Methylxanthine => 1-Methyluric acid. 1-Methylxanthine + H2O + Oxygen <=> 1-Methyluric acid + Hydrogen peroxide (R07942, EC 1.17.3.2). Catalysed by xanthine dehydrogenase/oxidase: XDH (141985233).
1,7-Dimethylxanthine => 1,7-Dimethyluric acid. 1,7-Dimethylxanthine + Oxygen + H2O <=> 1,7-Dimethyluric acid + Hydrogen peroxide (R07977, EC 1.17.3.2). Catalysed by xanthine dehydrogenase/oxidase: XDH.
Theobromine => 3,7-Dimethyluric acid. Theobromine + H2O + Oxygen <=> 3,7-Dimethyluric acid + Hydrogen peroxide (R07978, EC 1.17.3.2). Catalysed by xanthine dehydrogenase/oxidase: XDH.
7-Methylxanthine => 7-Methyluric acid. 7-Methylxanthine + Oxygen + H2O <=> 7-Methyluric acid + Hydrogen peroxide (R07979, EC 1.17.3.2). Catalysed by xanthine dehydrogenase/oxidase: XDH.

Name of this pathway: Caffeine metabolism - Natator depressus (flatback sea turtle)
KEGG pathway nds00232
Class: Metabolism > Biosynthesis of other secondary metabolites
